Tyrosine metabolism in Fusobacterium periodonticum ATCC 33693
Subsystem of AGORA2 Fusobacterium periodonticum ATCC 33693, a genome-scale metabolic model of Fusobacterium periodonticum ATCC 33693, version 2.01. It holds 7 reactions and 11 genes.

- S-Adenosyl-L-methionine + NADPH + L-tyrosine <=> 5-Deoxyadenosine + H+ + Iminoglycine + L-methionine + NADP+ + p-Cresol in the cytosol. 2-iminoacetate synthase, encoded by 546275.3.852.peg.
- Maleylpyruvate <=> 3-Fumarylpyruvate in the cytosol. 3-Maleylpyruvate cis-trans-isomerase, encoded by FUSPEROL_RS04580 [WP_005972358.1] or FUSPEROL_RS11700 [WP_005975616.1] or FUSPEROL_RS08570 [WP_005974125.1].
- ATP + H+ + Protein tyrosine <=> Protein Tyrosine Phosphate + ADP in the cytosol. ATP:[protein]-L-tyrosine O-phosphotransferase (receptor-type), encoded by FUSPEROL_RS00510 [WP_005970570.1] or FUSPEROL_RS05245 [WP_005972629.1].
- S-Adenosyl-L-methionine + Tyramine => N-methyltyraminium + S-Adenosyl-L-homocysteine + H+ in the cytosol. Catechol O-Methyltransferase (EC 2.1.1.6), encoded by cbiE [FUSPEROL_RS05680].
- L-tyrosine <=> trans-4-coumarate + Ammonium in the cytosol. L-Tyrosine ammonia-lyase, encoded by FUSPEROL_RS10845 [WP_005915239.1].
- H2O + L-tyrosine => Ammonium + Phenol + Pyruvate in the cytosol. L tyrosine phenol lyase deaminating pyruvate forming (EC 4.1.99.19), encoded by FUSPEROL_RS04875 [WP_005972509.1].
- 2-Oxoglutarate + L-tyrosine <=> 3-(4-hydroxyphenyl)pyruvate + L-glutamate in the cytosol. Tyrosine Transaminase (EC 2.6.1.1, 2.6.1.5, 2.6.1.57, 2.6.1.9), encoded by 546275.3.2036_16_21.peg or 546275.3.2036_16_21.peg or 546275.3.324_21.peg.